Lactate oxidation in Archaeoglobus sulfaticallidus PM70-1

Class: Metabolic intermediate metabolism. Proteins placed by automatic annotation (unreviewed entries).

Member: methylenetetrahydromethanopterin dehydrogenase (EC 1.5.98.1). Genes: mtd (Asulf_02280, N0BIS0)
  5,10-methylenetetrahydromethanopterin + oxidized coenzyme F420-(gamma-L-Glu)(n) + 2 H(+) = 5,10-methenyl-5,6,7,8-tetrahydromethanopterin + reduced coenzyme F420-(gamma-L-Glu)(n) [RHEA:16721]
Member: formylmethanofuran--tetrahydromethanopterin N-formyltransferase (EC 2.3.1.101). Genes: ftr (Asulf_00752, N0BKM9)
  N-formylmethanofuran + 5,6,7,8-tetrahydromethanopterin + H(+) = N(5)-formyl-5,6,7,8-tetrahydromethanopterin + methanofuran [RHEA:18061]
Member: methenyltetrahydromethanopterin cyclohydrolase (EC 3.5.4.27). Genes: mch (Asulf_01966, N0BI09)
  5,10-methenyl-5,6,7,8-tetrahydromethanopterin + H2O = N(5)-formyl-5,6,7,8-tetrahydromethanopterin + H(+) [RHEA:19053]
Member: 5,10-methylenetetrahydromethanopterin reductase (EC 1.5.98.2). Genes: mer (Asulf_00466, N0BBX9)
  5-methyl-5,6,7,8-tetrahydromethanopterin + oxidized coenzyme F420-(gamma-L-Glu)(n) + H(+) = 5,10-methylenetetrahydromethanopterin + reduced coenzyme F420-(gamma-L-Glu)(n) [RHEA:21144]
